A KEGG organism pathway
Organism: Camelina sativa (false flax) (Eukaryotes > Plants > Eudicots > Mustard family)
Projected from a reference pathway through KEGG orthologs, so not all of it need apply to this organism.

Genes
* 104699552: homocysteine S-methyltransferase [K00547; EC 2.1.1.10]
* 104710370: homocysteine S-methyltransferase [K00547; EC 2.1.1.10]
* 104746736: homocysteine S-methyltransferase [K00547; EC 2.1.1.10]
* 104746739: homocysteine S-methyltransferase [K00547; EC 2.1.1.10]
* 104748990: homocysteine S-methyltransferase [K00547; EC 2.1.1.10]
* 104766170: homocysteine S-methyltransferase [K00547; EC 2.1.1.10]
* 104779789: homocysteine S-methyltransferase [K00547; EC 2.1.1.10]
* 104787697: homocysteine S-methyltransferase [K00547; EC 2.1.1.10]
* 104788663: homocysteine S-methyltransferase [K00547; EC 2.1.1.10]
* 104790212: homocysteine S-methyltransferase [K00547; EC 2.1.1.10]
* 104706990: glycine hydroxymethyltransferase [K00600; EC 2.1.2.1]
* 104716325: glycine hydroxymethyltransferase [K00600; EC 2.1.2.1]
* 104716927: glycine hydroxymethyltransferase [K00600; EC 2.1.2.1]
* 104719068: glycine hydroxymethyltransferase [K00600; EC 2.1.2.1]
* 104719072: glycine hydroxymethyltransferase [K00600; EC 2.1.2.1]
* 104720962: glycine hydroxymethyltransferase [K00600; EC 2.1.2.1]
* 104721581: glycine hydroxymethyltransferase [K00600; EC 2.1.2.1]
* 104729369: glycine hydroxymethyltransferase [K00600; EC 2.1.2.1]
* 104730020: glycine hydroxymethyltransferase [K00600; EC 2.1.2.1]
* 104732290: glycine hydroxymethyltransferase [K00600; EC 2.1.2.1]
* 104732315: glycine hydroxymethyltransferase [K00600; EC 2.1.2.1]
* 104732316: glycine hydroxymethyltransferase [K00600; EC 2.1.2.1]
* 104732317: glycine hydroxymethyltransferase [K00600; EC 2.1.2.1]
* 104732318: glycine hydroxymethyltransferase [K00600; EC 2.1.2.1]
* 104732320: glycine hydroxymethyltransferase [K00600; EC 2.1.2.1]
* 104736700: glycine hydroxymethyltransferase [K00600; EC 2.1.2.1]
* 104738226: glycine hydroxymethyltransferase [K00600; EC 2.1.2.1]
* 104740900: glycine hydroxymethyltransferase [K00600; EC 2.1.2.1]
* 104742090: glycine hydroxymethyltransferase [K00600; EC 2.1.2.1]
* 104756546: glycine hydroxymethyltransferase [K00600; EC 2.1.2.1]
* 104772999: glycine hydroxymethyltransferase [K00600; EC 2.1.2.1]
* 104776320: glycine hydroxymethyltransferase [K00600; EC 2.1.2.1]
* 104777500: glycine hydroxymethyltransferase [K00600; EC 2.1.2.1]
* 104787288: glycine hydroxymethyltransferase [K00600; EC 2.1.2.1]
* 109124625: glycine hydroxymethyltransferase [K00600; EC 2.1.2.1]
* 104708515: folylpolyglutamate synthase isoform X2 [K01930; EC 6.3.2.17]
* 104712204: folylpolyglutamate synthase-like isoform X1 [K01930; EC 6.3.2.17]
* 104734601: folylpolyglutamate synthase [K01930; EC 6.3.2.17]
* 104745195: folylpolyglutamate synthase [K01930; EC 6.3.2.17]
* 104759909: folylpolyglutamate synthase isoform X2 [K01930; EC 6.3.2.17]
* 104764720: folylpolyglutamate synthase isoform X1 [K01930; EC 6.3.2.17]
* 104768791: folylpolyglutamate synthase-like [K01930; EC 6.3.2.17]
* 104781448: folylpolyglutamate synthase-like isoform X1 [K01930; EC 6.3.2.17]
* DFD (104791853): folylpolyglutamate synthase isoform X2 [K01930; EC 6.3.2.17]
* 104748165: ABC transporter C family member 7-like [K05665; EC 7.6.2.3]
* 104781864: ABC transporter C family member 2-like [K05665; EC 7.6.2.3]
* 104786090: ABC transporter C family member 2-like [K05665; EC 7.6.2.3]
* 104792222: ABC transporter C family member 2 [K05665; EC 7.6.2.3]
* 104699614: ABC transporter C family member 14-like [K05666]
* 104749052: ABC transporter C family member 14 [K05666]
* 104788601: ABC transporter C family member 14-like isoform X2 [K05666]
* 104701859: ABC transporter G family member 25-like [K05681]
* 104705612: ABC transporter G family member 6-like [K05681]
* 104706265: ABC transporter G family member 23-like [K05681]
* 104708450: ABC transporter G family member 22 [K05681]
* 104710039: ABC transporter G family member 7 isoform X1 [K05681]
* 104710326: ABC transporter G family member 21 [K05681]
* 104711919: ABC transporter G family member 20 [K05681]
* 104712126: ABC transporter G family member 16-like [K05681]
* 104712127: ABC transporter G family member 17 [K05681]
* 104712128: ABC transporter G family member 18 [K05681]
* 104712138: ABC transporter G family member 19-like [K05681]
* 104712773: ABC transporter G family member 25 [K05681]
* 104717494: ABC transporter G family member 9-like [K05681]
* 104722184: ABC transporter G family member 9-like [K05681]
* 104725799: ABC transporter G family member 8 [K05681]
* 104730636: ABC transporter G family member 9 [K05681]
* 104730846: LOW QUALITY PROTEIN: ABC transporter G family member 4-like [K05681]
* 104734666: ABC transporter G family member 22 [K05681]
* 104735363: ABC transporter G family member 6-like [K05681]
* 104736007: ABC transporter G family member 23-like [K05681]
* 104740483: ABC transporter G family member 11-like [K05681]
* 104742659: ABC transporter G family member 13-like [K05681]
* 104742664: ABC transporter G family member 12 [K05681]
* 104742848: ABC transporter G family member 10 [K05681]
* 104743707: ABC transporter G family member 14-like [K05681]
* 104745562: ABC transporter G family member 26 [K05681]
* 104746526: ABC transporter G family member 15 [K05681]
* 104747274: ABC transporter G family member 5-like [K05681]
* 104751040: ABC transporter G family member 25-like [K05681]
* 104753490: ABC transporter G family member 8-like [K05681]
* 104756116: ABC transporter G family member 11 [K05681]
* 104757540: ABC transporter G family member 14 [K05681]
* 104758456: ABC transporter G family member 13 [K05681]
* 104758460: ABC transporter G family member 12-like [K05681]
* 104758674: ABC transporter G family member 10-like [K05681]
* 104761294: ABC transporter G family member 8-like [K05681]
* 104765096: ABC transporter G family member 26-like [K05681]
* 104765995: ABC transporter G family member 15-like [K05681]
* 104766636: ABC transporter G family member 5 [K05681]
* 104768853: ABC transporter G family member 22-like [K05681]
* 104769576: ABC transporter G family member 6 [K05681]
* 104770300: ABC transporter G family member 23 [K05681]
* 104775897: ABC transporter G family member 11-like [K05681]
* 104777204: ABC transporter G family member 14-like [K05681]
* 104777609: ABC transporter G family member 26-like [K05681]
* 104778055: ABC transporter G family member 13-like [K05681]
* 104778057: ABC transporter G family member 12-like [K05681]
* 104778265: ABC transporter G family member 10 [K05681]
* 104779439: ABC transporter G family member 7-like isoform X2 [K05681]
* 104779750: ABC transporter G family member 21-like [K05681]
* 104780350: ABC transporter G family member 19-like [K05681]
* 104781076: ABC transporter G family member 27-like isoform X1 [K05681]
* 104781209: ABC transporter G family member 20-like [K05681]
* 104781383: ABC transporter G family member 16-like [K05681]
* 104781385: ABC transporter G family member 17-like [K05681]
* 104781386: ABC transporter G family member 18-like [K05681]
* 104781390: LOW QUALITY PROTEIN: ABC transporter G family member 19-like [K05681]
* 104782159: ABC transporter G family member 2-like [K05681]
* 104782384: ABC transporter G family member 1-like [K05681]
* 104785511: ABC transporter G family member 1 [K05681]
* 104785776: ABC transporter G family member 2-like [K05681]
* 104786043: ABC transporter G family member 15-like [K05681]
* 104789891: ABC transporter G family member 7 isoform X1 [K05681]
* 104790177: ABC transporter G family member 21-like [K05681]
* 104791484: ABC transporter G family member 27 [K05681]
* 104791617: ABC transporter G family member 20-like [K05681]
* 104791793: ABC transporter G family member 16 [K05681]
* 104791795: ABC transporter G family member 17-like [K05681]
* 104791796: ABC transporter G family member 19-like [K05681]
* 104792523: ABC transporter G family member 2 [K05681]
* 104792751: ABC transporter G family member 1-like [K05681]

The pathway described above: Folate transport and metabolism - Camelina sativa (false flax)
KEGG pathway csat04981
Class: Organismal Systems > Digestive system
